Glutamate metabolism in Neisseria meningitidis ATCC 13091
Subsystem of AGORA2 Neisseria meningitidis ATCC 13091, a genome-scale metabolic model of Neisseria meningitidis ATCC 13091, version 2.01. It holds 6 reactions and 5 genes.
Reactions are grouped by the subsystem they have in other AGORA2 strains.

reaction | equation | compartment | EC | gene rule | PMID
glutamate racemase | D-Glutamate <=> L-glutamate | cytoplasm | 5.1.1.3 | HMPREF0602_RS112455 | -
Glutamine Synthetase | ATP + L-glutamate + Ammonium => ADP + L-glutamine + H+ + phosphate | cytoplasm | 6.3.1.2 | HMPREF0602_RS112930 | -
glutamate dehydrogenase (NAD) | L-glutamate + H2O + NAD+ => 2-Oxoglutarate + H+ + NADH + Ammonium | cytoplasm | 1.4.1.4 | HMPREF0602_RS110900 | -
glutamate dehydrogenase (NADP) | L-glutamate + H2O + NADP+ <=> 2-Oxoglutarate + H+ + NADPH + Ammonium | cytoplasm | 1.4.1.4 | HMPREF0602_RS112195 | -
1-pyrroline-5-carboxylate dehydrogenase | 1-Pyrroline-5-carboxylate + 2 H2O + NAD+ => L-glutamate + H+ + NADH | cytoplasm | 1.5.1.12 | HMPREF0602_RS112780 | -
1-pyrroline-5-carboxylate dehydrogenase | L-Glutamate 5-semialdehyde + H2O + NAD+ => L-glutamate + 2 H+ + NADH | cytoplasm | 1.5.1.12 | HMPREF0602_RS112780 | -